D-Glucarate and D-Galactarate Degradation (PW406694)

Organism: Escherichia coli (strain K12)
Category: Metabolic
Propagated by homology from PW000795

Description:
Galactarate is a naturally occurring dicarboxylic acid analog of D-galactose. E. coli can use both diacid sugars galactarate and D-glucarate as the sole source of carbon for growth. The initial step in the degradation of galactarate is its dehydration to 5-dehydro-4-deoxy-D-glucarate(2--) by galactarate dehydratase. Glucaric acid can also be dehydrated by a glucarate dehydratase resulting in water and 5-dehydro-4-deoxy-D-glucarate(2--). The 5-dehydro-4-deoxy-D-glucarate(2--) is then metabolized by a alpha-dehydro-beta-deoxy-D-glucarate aldolase resulting in pyruvic acid and a tartonate semialdehyde. Pyruvic acid interacts with coenzyme A through a NAD driven Pyruvate dehydrogenase complex resulting in a carbon dioxide, an NADH and an acetyl-CoA. The tartronate semialdehyde interacts with a hydrogen ion through a NADPH driven tartronate semialdehyde reductase resulting in a NADP and a glyceric acid. The glyceric acid is phosphorylated by an ATP-driven glycerate kinase 2 resulting in an ADP, a hydrogen ion and a 2-phosphoglyceric acid. The latter compound is dehydrated by an enolase resulting in the release of water and a phosphoenolpyruvic acid. The phosphoenolpyruvic acid interacts with a hydrogen ion through an ADP driven pyruvate kinase resulting in an ATP and a pyruvic acid. The pyruvic acid then interacts with water and an ATP through a phosphoenolpyruvate synthetase resulting in the release of a hydrogen ion, a phosphate, an AMP and a Phosphoenolpyruvic acid.

Reactions among these elements:
1. D-Glucaric acid => Water + 2-Dehydro-3-deoxy-D-glucarate; enzyme: D-glucarate dehydratase 	 (gudD)
2. Galactaric acid => Water + 5-dehydro-4-deoxy-D-glucarate(2−); enzyme: galactarate dehydratase (garD)
3. 5-dehydro-4-deoxy-D-glucarate(2−) => Pyruvic acid + Tartronate semialdehyde; enzyme:  tartronate semialdehyde reductase (garR), alpha-dehydro-beta-deoxy-D-glucarate aldolase (garL)
4. Tartronate semialdehyde + Hydrogen Ion + NADPH => NADP + Glyceric acid; enzyme:  tartronate semialdehyde reductase (garR)
5. D-Glucaric acid => Water + 5-dehydro-4-deoxy-D-glucarate(2−); enzyme: D-glucarate dehydratase 	 (gudD)
6. Phosphoenolpyruvic acid + Adenosine diphosphate + Hydrogen Ion => Adenosine triphosphate + Pyruvic acid; enzyme: pyruvate kinase (pykF, pykA)
7. Phosphoenolpyruvic acid => Water + 2-Phosphoglyceric acid; enzyme: enolase (eno)

Proteins:
Probable glucarate transporter (gudP, Q46916); D-galactarate dehydratase (garD, P39829); 5-keto-4-deoxy-D-glucarate aldolase (garL, P23522); 2-hydroxy-3-oxopropionate reductase (garR, P0ABQ2); Glycerate kinase 2 (garK, P23524); Glucarate dehydratase (gudD, P0AES2); Enolase (eno, P0A6P9); Pyruvate kinase I (pykF, P0AD61); Pyruvate kinase II (pykA, P21599); Phosphoenolpyruvate synthase (ppsA, P23538)

Compounds and other labels in the diagram:
2-Dehydro-3-deoxy-D-glucarate; 2-Phosphoglyceric acid; 5-dehydro-4-deoxy-D-glucarate(2−); Acetyl-CoA; D-Glucaric acid; Galactaric acid; Glyceric acid; NAD; NADH; NADP; NADPH; Phosphoenolpyruvic acid; Pyruvic acid; Tartronate semialdehyde